Organism: Herpetosiphon geysericola. Proteins placed by automatic annotation (unreviewed entries).

Member: cysteine desulfurase (EC 2.8.1.7). Genes: iscS (SE18_17050, A0A0P6Y070)
  (sulfur carrier)-H + L-cysteine = (sulfur carrier)-SH + L-alanine [RHEA:43892]

Pathway: iron-sulfur cluster biosynthesis (cofactor biosynthesis) in Herpetosiphon geysericola.
